Organism: Tricholaema leucomelas. Proteins placed by automatic annotation (unreviewed entries).

Other members. Genes: Cyp7a1 (TRILEU_R12835, A0A852IZQ7)

Pathway: bile acid biosynthesis (lipid metabolism) in Tricholaema leucomelas.
